AGORA2 Lactobacillus delbrueckii subsp lactis DSM 20072: Glycolysis/gluconeogenesis
Organism: Lactobacillus delbrueckii subsp lactis DSM 20072
32 reactions and 27 genes.
Reactions are grouped by the subsystem they have in other AGORA2 strains.

reaction | equation | compartment | EC | gene rule | PMID
6-phospho-beta-glucosidase | H2O + Salicin 6-phosphate => 2-(Hydroxymethyl)phenol + D-Glucose 6-phosphate | cytoplasm | 3.2.1.86 | HMPREF5505_RS01090 or HMPREF5505_RS06535 | -
Glucose-6-Phosphate Isomerase | D-Glucose 6-phosphate <=> D-Fructose 6-phosphate | cytoplasm | 5.3.1.9 | HMPREF5505_RS08295 | -
beta-D-Glucose 6-phosphate ketol-isomerase | beta-D-glucose 6-phosphate <=> D-Fructose 6-phosphate | cytoplasm | 5.3.1.9 | HMPREF5505_RS08295 | -
Phosphofructokinase | ATP + D-Fructose 6-phosphate => ADP + D-Fructose 1,6-bisphosphate + H+ | cytoplasm | 2.7.1.11 | HMPREF5505_RS08960 or HMPREF5505_RS03305 | -
Fructose-Bisphosphate Aldolase | D-Fructose 1,6-bisphosphate <=> Dihydroxyacetone phosphate + Glyceraldehyde 3-phosphate | cytoplasm | 4.1.2.13 | HMPREF5505_RS02320 | -
Triose-Phosphate Isomerase | Dihydroxyacetone phosphate <=> Glyceraldehyde 3-phosphate | cytoplasm | 5.3.1.1 | HMPREF5505_RS08060 | -
glyceraldehyde-3-phosphate dehydrogenase (NADP+) irreversible | Glyceraldehyde 3-phosphate + H2O + NADP+ => 3-Phospho-D-glycerate + 2 H+ + NADPH | cytoplasm | - | HMPREF5505_RS00860 | -
Phosphoglycerate Kinase | 3-Phospho-D-glycerate + ATP <=> 3-Phospho-D-glyceroyl phosphate + ADP | cytoplasm | 2.7.2.3 | HMPREF5505_RS08055 | -
Acylphosphatase | 3-Phospho-D-glyceroyl phosphate + H2O => 3-Phospho-D-glycerate + H+ + phosphate | cytoplasm | 3.6.1.7 | HMPREF5505_RS02110 | -
Phosphoglycerate Mutase | D-Glycerate 2-phosphate <=> 3-Phospho-D-glycerate | cytoplasm | 5.4.2.1, 5.4.2.11, 5.4.2.12 | HMPREF5505_RS03070 or HMPREF5505_RS06335 | -
Glyceraldehyde-3-Phosphate Dehydrogenase | Glyceraldehyde 3-phosphate + NAD+ + phosphate <=> 3-Phospho-D-glyceroyl phosphate + H+ + NADH | cytoplasm | 1.2.1.12, 1.2.1.59 | HMPREF5505_RS08050 | -
Phosphoglucomutase | D-Glucose 1-phosphate <=> D-Glucose 6-phosphate | cytoplasm | 5.4.2.2, 5.4.2.5, 5.4.2.8 | - | -
Salicin 6 phosphate glucohydrolase | H2O + Salicin 6-phosphate => 2-(Hydroxymethyl)phenol + beta-D-glucose 6-phosphate | cytoplasm | 3.2.1.86 | HMPREF5505_RS01090 or HMPREF5505_RS06535 | -
phosphoglucomutase | beta D-Glucose 1-phosphate <=> beta-D-glucose 6-phosphate | cytoplasm | 5.4.2.2 | HMPREF5505_RS06150 | -
Arbutin 6-phosphate glucohydrolase | Arbutin 6-phosphate + H2O => D-Glucose 6-phosphate + Hydroquinone | cytoplasm | 3.2.1.86 | HMPREF5505_RS01090 or HMPREF5505_RS06535 | -
Arbutin 6-phosphate glucohydrolase | Arbutin 6-phosphate + H2O => beta-D-glucose 6-phosphate + Hydroquinone | cytoplasm | 3.2.1.86 | HMPREF5505_RS01090 or HMPREF5505_RS06535 | -
alcohol dehydrogenase (ethanol) | Ethanol + NAD+ <=> Acetaldehyde + H+ + NADH | cytoplasm | 1.1.1.1, 1.1.1.71 | HMPREF5505_RS00520 or HMPREF5505_RS09320 or HMPREF5505_RS02940 | -
6-phospho-beta-glucosidase | 6-Phospho-beta-D-glucosyl-(1,4)-D-glucose + H2O => D-Glucose 6-phosphate + D-glucose | cytoplasm | 3.2.1.86 | HMPREF5505_RS06535 or HMPREF5505_RS01090 | -
aldose 1-epimerase (glucose), reversible | beta D-glucose <=> D-glucose | cytoplasm | 5.1.3.3 | HMPREF5505_RS03210 | -
Hexokinase (D-Glucose:ATP) | ATP + D-glucose => ADP + D-Glucose 6-phosphate + H+ | cytoplasm | 2.7.1.1, 2.7.1.2 | HMPREF5505_RS04870 | -
Enolase | D-Glycerate 2-phosphate <=> H2O + Phosphoenolpyruvate | cytoplasm | 4.2.1.11 | HMPREF5505_RS01330 | -
Pyruvate Kinase | ADP + H+ + Phosphoenolpyruvate => ATP + Pyruvate | cytoplasm | 2.7.1.40 | HMPREF5505_RS08965 | -
L-Lactate Dehydrogenase | L-lactate + NAD+ <=> H+ + NADH + Pyruvate | cytoplasm | 1.1.1.27 | HMPREF5505_RS04945 or HMPREF5505_RS04865 | -
phosphoenolpyruvate synthase | ATP + H2O + Pyruvate => AMP + 2 H+ + Phosphoenolpyruvate + phosphate | cytoplasm | 2.7.9.2 | HMPREF5505_RS02375 | -
GTP:Pyruvate O2-Phosphotransferase | GDP + H+ + Phosphoenolpyruvate => GTP + Pyruvate | cytoplasm | 2.7.1.40 | HMPREF5505_RS08965 | -
CTP:Pyruvate O2-Phosphotransferase | CDP + H+ + Phosphoenolpyruvate => CTP + Pyruvate | cytoplasm | 2.7.1.40 | HMPREF5505_RS08965 | -
UTP:Pyruvate O2-Phosphotransferase | H+ + Phosphoenolpyruvate + UDP => Pyruvate + UTP | cytoplasm | 2.7.1.40 | HMPREF5505_RS08965 | -
DATP:Pyruvate O2-Phosphotransferase | dADP + H+ + Phosphoenolpyruvate => dATP + Pyruvate | cytoplasm | 2.7.1.40 | HMPREF5505_RS08965 | -
DATP:Pyruvate O2-Phosphotransferase | dGDP + H+ + Phosphoenolpyruvate => dGTP + Pyruvate | cytoplasm | 2.7.1.40 | HMPREF5505_RS08965 | -
fructose-1-phosphate kinase | ATP + D-Fructose 1-phosphate => ADP + D-Fructose 1,6-bisphosphate + H+ | cytoplasm | 2.7.1.56 | HMPREF5505_RS03155 and HMPREF5505_RS06090 | -
pyruvate dehydrogenase (dihydrolipoamide dehydrogenase) | dihydrolipoamide + NAD+ => H+ + lipoamide + NADH | cytoplasm | 1.8.1.4 | HMPREF5505_RS08630 | -
Phosphofructokinase | ATP + D-Tagatose 6-phosphate => ADP + H+ + D-Tagatose 1,6-biphosphate | cytoplasm | 2.7.1.11 | HMPREF5505_RS08960 or HMPREF5505_RS03305 or HMPREF5505_RS03155 | -